adenosine nucleotides degradation I in Chlorella ohadii
Subsystem of Chlorella Ohadii GEM (fayazsoleymani/c_ohadii_GEM), a genome-scale metabolic model of Chlorella ohadii. It holds 6 reactions and 8 genes.

1. xanthosine nucleosidase (RXN0-363), EC 3.2.2.1
   xanthosine + H2O => D-Ribofuranose + xanthine  (cytoplasm)
   Genes: KAI7841493.1

2. AMP deaminase (AMP-DEAMINASE-RXN), EC 3.5.4.17, 3.5.4.6
   AMP + H2O + H+ => ammonium + IMP  (cytoplasm)
   Genes: KAI7845577.1

3. inosine-5'-monophosphate dehydrogenase;inosine 5'-monophosphate dehydrogenase;IMP dehydrogenase (IMP-DEHYDROG-RXN), EC 1.1.1.205
   IMP + NAD+ + H2O => NADH + XMP + H+  (cytoplasm)
   Genes: KAI7839172.1

4. inosine-5'-phosphate phosphohydrolase;IMP 5'-nucleotidase;inosine-5'-phosphate nucleotidase;IMP phosphatase;inosine 5'-phosphate 5' nucleotidase (RXN-7607), EC 3.1.3.99, 3.1.3.5
   IMP + H2O => inosine + phosphate  (cytoplasm)
   Genes: KAI7845135.1 or KAI7836112.1 or KAI7837934.1

5. inosine nucleosidase (INOSINE-NUCLEOSIDASE-RXN), EC 3.2.2.2
   inosine + H2O => D-Ribofuranose + hypoxanthine  (cytoplasm)
   Genes: KAI7841493.1

6. XMP phosphohydrolase;XMP 5'-nucleotidase_chloroplast (XMPXAN-RXN), EC 3.1.3.5
   H2O + XMP => phosphate + xanthosine  (chloroplast)
   Genes: KAI7836112.1 or KAI7837934.1 or KAI7841826.1 or KAI7843965.1